geraniol and geranial biosynthesis

Organism: Dioscorea rotundata
Source: DrotundataCyc enzyme list, placed on PMN pathways by enzyme name (computationally predicted pathway/genome database)

Identifier: PWY-5829
Synonyms: citral biosynthesis
Pathway class: Monoterpenoid Biosynthesis
Linked pathways: geraniol -> geranyl acetate biosynthesis; geranyl diphosphate -> geranyl diphosphate biosynthesis
Expected taxonomic range: Viridiplantae
Expected taxonomic range: Viridiplantae
References: PMID 17683737, 15184006, 15680986, 20438135, 12481088, 17187833, 17230350, 14657409, 15680985, 16150417, 17592476

Summary (from the reference record of this pathway):
Natural essential oils contain monoterpenes as one of their major constituents. The oil accumulates in glands found in leaves, petals and trichomes, and geraniol is an acyclic monoterpene alcohol that is found in the essential oils of Cymbopogon citratus lemon grass [PMID 17230350], Zingiber officinale ginger [PMID 11743782] and Ocimum basilicum basil [PMID 14657409]. It is also emitted from flowers of many plant species with an intense rose scent. In the camphor tree Cinnamomum tenuipile the leaves accumulate almost 86-98% geraniol in their essential oil [PMID 15680985]. geraniol decreases the acitivity of a key polyamine biosynthesis enzyme, ornithine decarboxylase which is enhanced during cancer growth. The antiproliferative properties of geraniol are based on its inhibitory effect on polyamine metabolism. The oxidation products of geraniol, geranial and neral are often found together,this mixture is also called citral which imparts the characteristic 'lemon' flavor to the oils. Citral is a valuable flavor and scent regent used extensively in food and perfume industry [PMID 16150417], geraniol is also the key precursor of nerol, citronellol and their esters. Many plant enzymes that participate in the biosynthetic pathways of oil compounds have been characterized. geraniol is synthesized from geranyl diphosphate and geraniol synthase (GES) enzyme catalyzing this conversion has been isolated from many species. The flavor and aroma of Solanum lycopersicum has been modified by metabolic engineering of the basil GES gene under the control of the tomato ripening specific polygalactouronase promoter and successfully increased the monoterpene content [PMID 17592476].

Reactions in order:
1. geranyl diphosphate + H2O => geraniol + diphosphate (EC 4.2.3.-; RXN-8618)
   enzyme: geraniol synthase, encoded by DRNTG_32726, DRNTG_09851
2. NADP+ + geraniol => H+ + NADPH + geranial (EC 1.1.1.183; GERANIOL-DEHYDROGENASE-RXN)
   enzyme: geraniol dehydrogenase, encoded by DRNTG_01230, DRNTG_28240, DRNTG_07552, DRNTG_07555
3. geranial <=> neral (RXN-9193; spontaneous)

Genes (6): DRNTG_32726, DRNTG_09851, DRNTG_01230, DRNTG_28240, DRNTG_07552, DRNTG_07555
